D-Amino acid metabolism - Macaca fascicularis (crab-eating macaque)
KEGG pathway mcf00470
Organism: Macaca fascicularis (crab-eating macaque) (Eukaryotes > Animals > Mammals > Primates)
Projected from a reference pathway through KEGG orthologs, so not all of it need apply to this organism.
Class: Metabolism > Metabolism of other amino acids

Reactions
  cis-4-Hydroxy-D-proline => 1-Pyrroline-4-hydroxy-2-carboxylate. cis-4-Hydroxy-D-proline + Oxygen <=> 1-Pyrroline-4-hydroxy-2-carboxylate + Hydrogen peroxide (R04221, EC 1.4.3.3). Catalysed by D-amino-acid oxidase: DAO (102146162).
  D-Ornithine => 5-Amino-2-oxopentanoic acid. D-Ornithine + H2O + Oxygen <=> 5-Amino-2-oxopentanoic acid + Ammonia + Hydrogen peroxide (R02457, EC 1.4.3.3). Catalysed by D-amino-acid oxidase: DAO.
  D-Arginine => 5-Guanidino-2-oxopentanoate. D-Arginine + H2O + Oxygen <=> 5-Guanidino-2-oxopentanoate + Ammonia + Hydrogen peroxide (R02923, EC 1.4.3.3). Catalysed by D-amino-acid oxidase: DAO.
  D-Aspartate => Oxaloacetate. D-Aspartate + H2O + Oxygen <=> Oxaloacetate + Ammonia + Hydrogen peroxide (R00359, EC 1.4.3.1). Catalysed by D-aspartate oxidase: DDO (102145273).
  D-Glutamine => D-Glutamate. D-Glutamine + H2O <=> D-Glutamate + Ammonia (R01579, EC 3.5.1.2). Catalysed by glutaminase: GLS (101926081), GLS2 (102134559).
  D-Glutamate => 5-Oxo-D-proline. D-Glutamate <=> 5-Oxo-D-proline + H2O (R01583, EC 4.2.1.48). Catalysed by D-glutamate cyclase: DGLUCY (102135732).
  L-Serine <=> D-Serine (R00589, EC 5.1.1.18). Catalysed by serine racemase: SRR (101865191).
  D-Proline => 1-Pyrroline-2-carboxylate. D-Proline + Oxygen <=> 1-Pyrroline-2-carboxylate + Hydrogen peroxide (R02894, EC 1.4.3.3). Catalysed by D-amino-acid oxidase: DAO.

Compounds on the reference map, across all species
Pyruvate; L-Glutamate; 2-Oxoglutarate; Oxaloacetate; Glycine; L-Alanine; L-Lysine; L-Aspartate; L-Arginine; L-Glutamine; L-Serine; L-Methionine; L-Ornithine; L-Phenylalanine; Acetaldehyde; L-Cysteine; D-Alanine; Putrescine; L-Histidine; L-Proline; Phenylpyruvate; L-Threonine; D-Glutamate; D-Aspartate; 5-Aminopentanoate; 2,5-Dioxopentanoate; D-Ornithine; N-Acetyl-L-glutamate; LL-2,6-Diaminoheptanedioate; meso-2,6-Diaminoheptanedioate; UDP-N-acetylmuramoyl-L-alanyl-D-glutamate; D-Lysine; D-Serine; D-Proline; D-Arginine; D-Cysteine; D-Glutamine; D-Threonine; D-Methionine; D-Alanyl-D-alanine; 5-Amino-2-oxopentanoic acid; Hydroxyproline; 4-Methylthio-2-oxobutanoic acid; Bacitracin; Cadaverine; D-Lombricine; 5-Oxo-D-proline; D-Phenylalanine; N-Phospho-D-lombricine; 6-Amino-2-oxohexanoate; 2-Amino-4-oxopentanoic acid; cis-4-Hydroxy-D-proline; 1-Pyrroline-2-carboxylate; 5-Guanidino-2-oxopentanoate; 5-D-Glutamyl-D-glutamyl-peptide; (2R,4S)-2,4-Diaminopentanoate; O-D-Alanyl-poly(ribitol phosphate); 1-Pyrroline-4-hydroxy-2-carboxylate; D-Alanyl-alanyl-poly(glycerolphosphate); (2R,5S)-2,5-Diaminohexanoate; N-Acetyl-D-phenylalanine; 2-Amino-5-oxohexanoate; Linatine; 2-Oxo-4-hydroxy-5-aminovalerate; Pyrrole-2-carboxylate; D-Histidine; Staphylopine; (2S)-2-Amino-4-{[(1R)-1-carboxy-2-(1H-imidazol-4-yl)ethyl]amino}butanoate; N-Acetyl-D-glutamate

Related pathways
  Glycolysis / Gluconeogenesis; Citrate cycle (TCA cycle); Alanine, aspartate and glutamate metabolism; Glycine, serine and threonine metabolism; Cysteine and methionine metabolism; Lysine degradation; Arginine and proline metabolism; Histidine metabolism; Phenylalanine metabolism; Pyruvate metabolism

References
  Miyamoto T and Homma H. D-Amino acid metabolism in bacteria. J Biochem 170:5-13 (2021) PMID:33788945
  Ghssein G et al. Biosynthesis of a broad-spectrum nicotianamine-like metallophore in Staphylococcus aureus. Science 352:1105-9 (2016) PMID:27230378
